676721096 targets
Sisymbrium irio, PlantRegMap

Method: promoter motif matches that lie in conserved elements or pass the FunTFBS conservation filter

Targets with a functional binding site (FunTFBS) (38):
676743922, 676742510, 676745610, 676767126, 676761476, 676793266, 676739608, 676715850, 676713748, 676726794, 676720786, 676776714, 676789226, 676780844, 676742758, 676759792, 676715638, 676783272, 676732578, 676728434, 676737116, 676749398, 676773062, 676776548, 676784928,
676784320, 676786114, 676789188, 676763986, 676764430, 676734768, 676738206, 676720110, 676754710, 676743552, 676765136, 676757574, 676732116

Targets with a motif in a conserved element (298):
676774800, 676724028, 676756754, 676717522, 676786678, 676721736, 676737724, 676771532, 676750288, 676740558, 676750286, 676782352, 676725514, 676793440, 676734844, 676724178, 676749070, 676773056, 676737646, 676755066, 676714378, 676740074, 676762822, 676759084, 676752426,
676741332, 676771570, 676730174, 676791666, 676761766, 676730258, 676756218, 676789170, 676722514, 676737504, 676758220, 676721664, 676792580, 676784646, 676735042, 676784404, 676769166, 676735100, 676772328, 676743788, 676749770, 676762654, 676739178, 676710672, 676720652,
676780054, 676717788, 676743798, 676747464, 676730972, 676772278, 676712750, 676755804, 676739176, 676741136, 676716582, 676740072, 676726942, 676776244, 676782680, 676753842, 676737644, 676727968, 676741396, 676775854, 676789176, 676742916, 676753474, 676713186, 676773060,
676719524, 676794882, 676729218, 676772200, 676719790, 676752060, 676753450, 676789096, 676726800, 676775210, 676743234, 676726940, 676731022, 676749452, 676714660, 676750124, 676731646, 676757430, 676723428, 676718208, 676742182, 676771098, 676763420, 676726932, 676725210,
676762652, 676755960, 676726624, 676740502, 676738414, 676780596, 676767302, 676780784, 676708204, 676763816, 676752966, 676723526, 676783068, 676758170, 676763534, 676755394, 676721380, 676720930, 676774220, 676749250, 676719940, 676754068, 676740618, 676717688, 676708640,
676737802, 676709620, 676729348, 676739928, 676719526, 676777684, 676711208, 676748132, 676739380, 676772296, 676755492, 676746010, 676725786, 676728602, 676782616, 676780118, 676765692, 676781670, 676757714, 676778732, 676794840, 676773040, 676725574, 676779598, 676747680,
676722200, 676764918, 676789348, 676777168, 676753448, 676759376, 676781000, 676794606, 676784136, 676741130, 676794842, 676709716, 676734782, 676757108, 676746044, 676740108, 676785758, 676746186, 676709834, 676726112, 676715504, 676762034, 676714376, 676788440, 676757740,
676723284, 676734720, 676773232, 676729096, 676730922, 676757106, 676726114, 676789136, 676735040, 676713656, 676789076, 676758168, 676744638, 676748346, 676728636, 676781778, 676731282, 676734610, 676763418, 676720692, 676772102, 676716664, 676774648, 676718336, 676747098,
676740850, 676790992, 676738372, 676782392, 676746166, 676749552, 676759250, 676753240, 676761938, 676749546, 676742820, 676710726, 676727254, 676753386, 676789202, 676759460, 676780056, 676783280, 676724212, 676789398, 676766602, 676720476, 676733604, 676759448, 676752228,
676719586, 676755552, 676709166, 676784584, 676734740, 676735446, 676745730, 676712748, 676789414, 676709246, 676753148, 676717132, 676716646, 676738234, 676743064, 676712790, 676766226, 676779770, 676764958, 676728268, 676740464, 676716586, 676726508, 676751276, 676761880,
676789264, 676787894, 676734602, 676758366, 676734580, 676793902, 676742948, 676742984, 676749772, 676777962, 676746684, 676765132, 676744100, 676726490, 676781780, 676752188, 676737466, 676789318, 676754362, 676773152, 676793876, 676785636, 676716474, 676721692, 676780956,
676730720, 676744092, 676730944, 676780082, 676776678, 676780670, 676764370, 676717136, 676740490, 676751580, 676786380, 676761884, 676752748, 676741020, 676755806, 676740500, 676714328, 676718800, 676755556, 676740620, 676754514, 676761618, 676763596
